Lanosterol biosynthesis in Maylandia zebra

Class: Terpene metabolism. Proteins placed by automatic annotation (unreviewed entries).

Sub-pathway: lanosterol from farnesyl diphosphate
Step 1 of 3: squalene synthase (EC 2.5.1.21). Genes: ENSMZEG00005016673.1 (A0A3P9CIV9)
  2 (2E,6E)-farnesyl diphosphate + NADPH + H(+) = squalene + 2 diphosphate + NADP(+) [RHEA:32295]
  2 (2E,6E)-farnesyl diphosphate + NADH + H(+) = squalene + 2 diphosphate + NAD(+) [RHEA:32299]
  2 (2E,6E)-farnesyl diphosphate = presqualene diphosphate + diphosphate [RHEA:22672]
  presqualene diphosphate + NADH + H(+) = squalene + diphosphate + NAD(+) [RHEA:22228]
  presqualene diphosphate + NADPH + H(+) = squalene + diphosphate + NADP(+) [RHEA:22232]
Step 2 of 3: squalene monooxygenase (EC 1.14.14.17). Genes: ENSMZEG00005012473.1 (A0A3P9C2Y2)
  squalene + reduced [NADPH--hemoprotein reductase] + O2 = (S)-2,3-epoxysqualene + oxidized [NADPH--hemoprotein reductase] + H2O + H(+) [RHEA:25282]
